Organism: Oxalicibacterium faecigallinarum. Proteins placed by automatic annotation (unreviewed entries).

Member: dTDP-4-dehydrorhamnose 3,5-epimerase (EC 5.1.3.13). Genes: rfbC-1 (GCM10008066_11250, A0A8J3AQ47), rfbC-1 (GCM10008066_08890, A0A8J3EZX9)
  dTDP-4-dehydro-6-deoxy-alpha-D-glucose = dTDP-4-dehydro-beta-L-rhamnose [RHEA:16969]
Member: dTDP-4-dehydrorhamnose reductase (EC 1.1.1.133). Genes: GCM10008066_11240 (A0A8J3APT2), rfbD (GCM10008066_08910, A0A8J3ARE5)
  dTDP-beta-L-rhamnose + NADP(+) = dTDP-4-dehydro-beta-L-rhamnose + NADPH + H(+) [RHEA:21796]

Pathway: dTDP-L-rhamnose biosynthesis (carbohydrate biosynthesis) in Oxalicibacterium faecigallinarum.
